MapMan bin: Lipid metabolism > lipid degradation > phospholipase activities > phospholipase A1 activities
Species: Eucalyptus grandis
Database: MapMan bin assignment (PLAZA 5.0)
Identifier: 5.7.2.1
Parent bin: Lipid metabolism > lipid degradation > phospholipase activities
Child terms with annotated genes: Lipid metabolism > lipid degradation > phospholipase activities > phospholipase A1 activities > phospholipase A1 (PC-PLA1) (18); Lipid metabolism > lipid degradation > phospholipase activities > phospholipase A1 activities > phospholipase A1 (PA-PLA1) (1); Lipid metabolism > lipid degradation > phospholipase activities > phospholipase A1 activities > phosphatidylglycerol lipase (PLIP1) (2)

Lipid metabolism > lipid degradation > phospholipase activities > phospholipase A1 activities > phospholipase A1 (PC-PLA1) (18):
LOC104441366, LOC104456137, LOC104446338, LOC104443638, Eucgr.D00522, LOC104440751, LOC104441950, LOC104421507, LOC104444992, Eucgr.E02691, LOC104426618, Eucgr.E02687, LOC104446884, Eucgr.A01841, LOC104441360, LOC104442622, LOC104446880, LOC104446339

Lipid metabolism > lipid degradation > phospholipase activities > phospholipase A1 activities > phospholipase A1 (PA-PLA1) (1):
LOC104449804

Lipid metabolism > lipid degradation > phospholipase activities > phospholipase A1 activities > phosphatidylglycerol lipase (PLIP1) (2):
LOC104442170, LOC104456712
